Organism: Brassica oleracea var. capitata
Source: Boleracea_capitataCyc enzyme list, placed on PMN pathways by enzyme name (computationally predicted pathway/genome database)

Steps:
1. acetyl-CoA + H2O + oxaloacetate => citrate + coenzyme A + H+ (EC 2.3.3.3, 2.3.3.16, 2.3.3.1)
   enzyme: citrate synthase, encoded by Bol021673, Bol004957, Bol044480, Bol044479, Bol029509, Bol023762
   follows step 6
2. citrate <=> cis-aconitate + H2O (EC 4.2.1.3)
   enzyme: aconitase, encoded by Bol017850, Bol017851, Bol042550, Bol029942, Bol015943, Bol029048
3. cis-aconitate + H2O <=> D-threo-isocitrate (EC 4.2.1.3)
   enzyme: aconitase, encoded by Bol017850, Bol017851, Bol042550, Bol029942, Bol015943, Bol029048
4. D-threo-isocitrate => glyoxylate + succinate (EC 4.1.3.1)
   enzyme: isocitrate lyase, encoded by Bol026596, Bol026595, Bol038337
5. acetyl-CoA + H2O + glyoxylate => H+ + (S)-malate + coenzyme A (EC 2.3.3.9)
   enzyme: malate synthase A, encoded by Bol005473
6. (S)-malate + NAD+ <=> oxaloacetate + NADH + H+ (EC 1.1.1.37)
   enzyme: malate dehydrogenase, encoded by Bol011591, Bol010756, Bol025985, Bol024888, Bol035102, Bol015089, Bol043735, Bol019325, Bol016924, Bol011503, Bol040891, Bol038021, Bol015545, Bol020811, Bol024617, Bol024722, Bol022321, Bol039124, Bol026716, Bol039876, Bol026715, Bol034634

Genes (38): Bol021673, Bol004957, Bol044480, Bol044479, Bol029509, Bol023762, Bol017850, Bol017851, Bol042550, Bol029942, Bol015943, Bol029048, Bol026596, Bol026595, Bol038337, Bol005473, Bol011591, Bol010756, Bol025985, Bol024888, Bol035102, Bol015089, Bol043735, Bol019325, Bol016924, Bol011503, Bol040891, Bol038021, Bol015545, Bol020811, Bol024617, Bol024722, Bol022321, Bol039124, Bol026716, Bol039876, Bol026715, Bol034634

This is the pathway glyoxylate cycle

Identifier: GLYOXYLATE-BYPASS
Synonyms: glyoxylate bypass; glyoxylate shunt
Pathway class: Generation of Precursor Metabolites and Energy
Part of: superpathway of glyoxylate cycle and fatty acid degradation
Linked pathways: acetyl-CoA -> pyruvate decarboxylation to acetyl CoA; succinate -> Biosynthesis
Evidence in the reference record: experimental

Summary (from the reference record of this pathway):
General Information: The glyoxylate cycle is involved primarily in the conversion of lipids into carbohydrates, which occurs in germinating oil seeds (for an overview, see superpathway of glyoxylate cycle and fatty acid degradation). This pathway is essentially a modified version of the TCA cycle (see TCA cycle II (plants and fungi)) that bypasses those steps in the cycle that lead to a loss of CO2. This pathway uses a two-step bypass (compared to the TCA cycle), which converts D-isocitrate to form succinate and (S)-malate via the formation of glyoxylate. The two enzymes responsible for this bypass are isocitrate lyase (EC 4.1.3.1) and malate synthase (EC 2.3.3.9).
